L-methionine biosynthesis via salvage pathway in Globisporangium ultimum DAOM BR144

Class: Amino-acid biosynthesis. Proteins placed by automatic annotation (unreviewed entries).

Sub-pathway: L-methionine from S-methyl-5-thio-alpha-D-ribose 1-phosphate
Step 1 of 6: S-methyl-5-thioribose-1-phosphate isomerase (EC 5.3.1.23). Genes: PYU1_G009184 (K3WW54)
  5-(methylsulfanyl)-alpha-D-ribose 1-phosphate = 5-(methylsulfanyl)-D-ribulose 1-phosphate [RHEA:19989]
Step 2 of 6: methylthioribulose 1-phosphate dehydratase (EC 4.2.1.109). Genes: PYU1_G009327 (K3WWJ7)
  5-(methylsulfanyl)-D-ribulose 1-phosphate = 5-methylsulfanyl-2,3-dioxopentyl phosphate + H2O [RHEA:15549]
